Organism: Anthoceros agrestis
Source: MapMan bin assignment (PLAZA 5.0)

Genes assigned to this bin (2):
- AagrBONN_evm.TU.Sc2ySwM_344.4143
- AagrBONN_evm.TU.Sc2ySwM_117.3666

MapMan bin: Protein modification > glycosylation > N-linked glycosylation > dolichol-phosphate-linked oligosaccharide precursor assembly > ALG13-ALG14 UDP-N-acetylglucosamine transferase heterodimer > catalytic component ALG13
Identifier: 18.1.1.4.2.1
Parent bin: Protein modification > glycosylation > N-linked glycosylation > dolichol-phosphate-linked oligosaccharide precursor assembly > ALG13-ALG14 UDP-N-acetylglucosamine transferase heterodimer
